MapMan bin: Vesicle trafficking > post-Golgi trafficking > clathrin coated vesicle (CCV) machinery > CCV accessory factor activities > clathrin uncoating protein (AUL)
Species: Zea mays
Database: MapMan bin assignment (PLAZA 5.0)
Identifier: 22.3.1.8.4
Parent bin: Vesicle trafficking > post-Golgi trafficking > clathrin coated vesicle (CCV) machinery > CCV accessory factor activities

Genes assigned to this bin (13):
Zm00001eb421280, LOC100279927, LOC100278637, LOC103640949, LOC103630775, Zm00001eb117490, Zm00001eb180660, LOC103650566, Zm00001eb049390, Zm00001eb047040, LOC109942158, LOC103651457, Zm00001eb028260
